Tetrahydrofolate interconversion in Shewanella denitrificans OS217

Class: One-carbon metabolism. Proteins placed by automatic annotation (unreviewed entries).

Member: glycine hydroxymethyltransferase (EC 2.1.2.1). Genes: glyA (Sden_0631, Q12RK5)
  (6R)-5,10-methylene-5,6,7,8-tetrahydrofolate + glycine + H2O = (6S)-5,6,7,8-tetrahydrofolate + L-serine [RHEA:15481]
Member: methylenetetrahydrofolate reductase (NADH) (EC 1.5.1.54); methylenetetrahydrofolate reductase [NAD(P)H] (EC 1.5.1.20). Genes: Sden_0642 (Q12RJ4)
  (6S)-5-methyl-5,6,7,8-tetrahydrofolate + NAD(+) = (6R)-5,10-methylene-5,6,7,8-tetrahydrofolate + NADH + H(+) [RHEA:19821]
